Organism: Vanessa tameamea. Proteins placed by automatic annotation (unreviewed entries).

Sub-pathway: 5-amino-1-(5-phospho-D-ribosyl)imidazole from N(2)-formyl-N(1)-(5-phospho-D-ribosyl)glycinamide
Step 2 of 2: phosphoribosylformylglycinamidine cyclo-ligase (EC 6.3.3.1); phosphoribosylamine--glycine ligase (EC 6.3.4.13); phosphoribosylglycinamide formyltransferase 1 (EC 2.1.2.2). Genes: LOC113397805 (A0A8B8I4U4)
  2-formamido-N(1)-(5-O-phospho-beta-D-ribosyl)acetamidine + ATP = 5-amino-1-(5-phospho-beta-D-ribosyl)imidazole + ADP + phosphate + H(+) [RHEA:23032]
  5-phospho-beta-D-ribosylamine + glycine + ATP = N(1)-(5-phospho-beta-D-ribosyl)glycinamide + ADP + phosphate + H(+) [RHEA:17453]
  N(1)-(5-phospho-beta-D-ribosyl)glycinamide + (6R)-10-formyltetrahydrofolate = N(2)-formyl-N(1)-(5-phospho-beta-D-ribosyl)glycinamide + (6S)-5,6,7,8-tetrahydrofolate + H(+) [RHEA:15053]

Sub-pathway: 5-amino-1-(5-phospho-D-ribosyl)imidazole-4-carboxamide from 5-amino-1-(5-phospho-D-ribosyl)imidazole-4-carboxylate
Step 2 of 2: adenylosuccinate lyase (EC 4.3.2.2). Genes: LOC113402876 (A0A8B8ITJ4)
  (2S)-2-[5-amino-1-(5-phospho-beta-D-ribosyl)imidazole-4-carboxamido]succinate = 5-amino-1-(5-phospho-beta-D-ribosyl)imidazole-4-carboxamide + fumarate [RHEA:23920]
  N(6)-(1,2-dicarboxyethyl)-AMP = fumarate + AMP [RHEA:16853]

Sub-pathway: N(1)-(5-phospho-D-ribosyl)glycinamide from 5-phospho-alpha-D-ribose 1-diphosphate
Step 1 of 2: amidophosphoribosyltransferase (EC 2.4.2.14). Genes: LOC113404520 (A0A8B8IVR0)
  5-phospho-beta-D-ribosylamine + L-glutamate + diphosphate = 5-phospho-alpha-D-ribose 1-diphosphate + L-glutamine + H2O [RHEA:14905]

Not placed at a step:
Other members. Genes: LOC113393216 (A0A8B8HQD7), LOC113404522 (A0A8B8IVQ3)

Pathway: IMP biosynthesis via de novo pathway (purine metabolism) in Vanessa tameamea.
